Organism: Roseinatronobacter S2, genome GCF_029581395.1 (Alphaproteobacteria); 6 of 9 orthologous groups of one pathway present.

- UbiA, 4-hydroxybenzoate polyprenyltransferase (COG0382; EC 2.5.1.39): P8S53_RS03550 (WP_277805792.1, 326 aa), P8S53_RS17145 (WP_277807054.1, 306 aa)
  an all-trans-polyprenyl diphosphate + 4-hydroxybenzoate = a 4-hydroxy-3-(all-trans-polyprenyl)benzoate + diphosphate
- UbiD, 3-polyprenyl-4-hydroxybenzoate decarboxylase catalytic subunit (COG0043; EC 4.1.1.98): P8S53_RS20705 (WP_277807397.1, 498 aa)
  a 4-hydroxy-3-(all-trans-polyprenyl)benzoate + H(+) = a 2-(all-trans-polyprenyl)phenol + CO2
- UbiX, 3-polyprenyl-4-hydroxybenzoate decarboxylase partner subunit (COG0163; EC 2.5.1.129): P8S53_RS20710 (WP_277807398.1, 187 aa)
  dimethylallyl phosphate + FMNH2 = prenylated FMNH2 + phosphate
- UbiH, 2-polyprenyl-6-methoxyphenol hydroxylase (COG0654; EC 1.14.13.240): P8S53_RS01800 (WP_277805462.1, 408 aa), P8S53_RS04165 (WP_277805906.1, 389 aa), P8S53_RS05630 (WP_277806167.1, 397 aa), P8S53_RS08690 (WP_277803572.1, 396 aa), P8S53_RS09330 (WP_277803692.1, 387 aa), P8S53_RS18255 (WP_277806743.1, 581 aa), P8S53_RS18595 (WP_277806809.1, 374 aa), P8S53_RS19045 (WP_277806893.1, 533 aa)
  a 2-(all-trans-polyprenyl)phenol + NADPH + O2 + H(+) = a 3-(all-trans-polyprenyl)benzene-1,2-diol + NADP(+) + H2O
- AarF, Probable protein kinase of UbiI (COG0661): P8S53_RS03250 (WP_277805733.1, 509 aa), P8S53_RS17035 (WP_277807032.1, 453 aa)
- UbiG, 2-polyprenyl-6-hydroxyphenol methylase (COG2227; EC 2.1.1.222): P8S53_RS06055 (WP_277806245.1, 250 aa), P8S53_RS08320 (WP_277803500.1, 228 aa), P8S53_RS17095 (WP_277807044.1, 225 aa), P8S53_RS19720 (WP_277807356.1, 562 aa)
  a 3-(all-trans-polyprenyl)benzene-1,2-diol + S-adenosyl-L-methionine = a 2-methoxy-6-(all-trans-polyprenyl)phenol + S-adenosyl-L-homocysteine + H(+)
Not found in this genome: UbiC (COG3161), COQ7 (COG2941), COQ4 (COG5031)

Pathway or system: Ubiquinone biosynthesis.
